Organism: Trichophyton equinum CBS 127.97. Proteins placed by automatic annotation (unreviewed entries).

Sub-pathway: sulfite from sulfate
Step 2 of 3: adenylyl-sulfate kinase (EC 2.7.1.25). Genes: TEQG_02268 (F2PMW2)
  adenosine 5'-phosphosulfate + ATP = 3'-phosphoadenylyl sulfate + ADP + H(+) [RHEA:24152]

Pathway: hydrogen sulfide biosynthesis (sulfur metabolism) in Trichophyton equinum CBS 127.97.
